Nitrogen metabolism in Cladophialophora psammophila CBS 110553

Class: Energy metabolism. Proteins placed by automatic annotation (unreviewed entries).

Member: glutamate synthase (NADH) (EC 1.4.1.14). Genes: A1O5_01386 (W9X2I5)
  2 L-glutamate + NAD(+) = L-glutamine + 2-oxoglutarate + NADH + H(+) [RHEA:13753]
